Type III secretion system in Caldanaerobacter subterraneus sub tengcongensis MB4

Genome GCF_000007085.1 (Clostridia); 5 of 37 orthologous groups present.

- FlgN, Flagellar biosynthesis/type III secretory pathway chaperone FlgN (COG3418): TTE_RS02355 (WP_011024923.1, 158 aa)
- MltE, Lytic murein transglycosylase or regulatory protein (may contain LysM/invasin domain), includes type III secretion system proteins IagB/IpgF/YsaH (COG0741): TTE_RS04195 (WP_100525963.1, 165 aa), TTE_RS04235 (WP_041587296.1, 173 aa)
- SctL, Flagellar biosynthesis/Type III secretion system stator protein FliH/YscL/OrgB/HrpE, SctL family (COG1317): TTE_RS06880 (WP_009610451.1, 255 aa)
- SctN, Flagellar biosynthesis/Type III secretion system ATPase FliI/YscN/InvC/EscN, SctN family (COG1157): TTE_RS06875 (WP_009610460.1, 437 aa)
- SctQ, Flagellar biosynthesis/Type III secretion system protein FliN/YscQ/SpaO/HrcQ, SctQ family (COG1886): TTE_RS06825 (WP_011025704.1, 366 aa)
Not found in this genome: LcrH (COG6021), LcrQ (COG6030), SctA (COG6009), SctB (COG6010), SctD (COG6011), SctE (COG5613), SctF (COG6012), SctG (COG3126), SctI (COG6013), SctJ (COG4669), SctK (COG6014), SctO (COG6015), SctP (COG6016), SctR (COG4790), SctS (COG4794), SctT (COG4791), SctU (COG4792), SctV (COG4789), SctW (COG6017), SycN (COG6023), TyeA (COG6024), YlqH (COG2257), YopE (COG6025), YopH (COG5599), YopM (COG4886), YopP (COG6026), YopR (COG6028), YopT (COG6029), YscB (COG6020), YscE (COG6019), YscG (COG6018), YscX (COG6022)
